16S rRNA modification in Heyndrickxia coagulans DSM 1 ATCC 7050

Genome GCF_000832905.1 (Bacilli); 11 of 16 orthologous groups present.

- RsmA, 16S rRNA A1518 and A1519 N6-dimethyltransferase RsmA/KsgA/DIM1 (COG0030; EC 2.1.1.182): BF29_RS07800 (WP_029142367.1, 213 aa), BF29_RS11210 (WP_013857990.1, 295 aa)
- RsmB, 16S rRNA C967 or C1407 C5-methylase, RsmB/RsmF family (COG0144; EC 2.1.1.176): BF29_RS00580 (WP_029142526.1, 447 aa), BF29_RS01405 (WP_029142275.1, 458 aa)
- RsmC, 16S rRNA G1207 or 23S rRNA G1835 methylase RsmC/RlmG (COG2813; EC 2.1.1.172;EC 2.1.1.174): BF29_RS11710 (WP_013858069.1, 200 aa)
- RsmD, 16S rRNA G966 N2-methylase RsmD (COG0742; EC 2.1.1.171): BF29_RS00200 (WP_029142115.1, 198 aa)
- RsmE, 16S rRNA U1498 N3-methylase RsmE (COG1385; EC 2.1.1.193): BF29_RS03985 (WP_013859695.1, 250 aa)
- RsmG, 16S rRNA G527 N7-methylase RsmG (COG0357; EC 2.1.1.170): BF29_RS11025 (WP_029142107.1, 238 aa)
- RmsH, 16S rRNA C1402 N4-methylase RsmH (COG0275; EC 2.1.1.199): BF29_RS00270 (WP_029142126.1, 309 aa), BF29_RS05685 (WP_280136692.1, 216 aa)
- RsmI, 16S rRNA C1402 (ribose-2'-O) methylase RsmI (COG0313; EC 2.1.1.198): BF29_RS11185 (WP_017553984.1, 294 aa)
- RimM, 16S rRNA maturation factor RimM (COG0806): BF29_RS00715 (WP_019722017.1, 172 aa)
- RsuA, 16S rRNA U516 or 23S rRNA U2605 pseudouridylate synthase RsuA (COG1187; EC 5.4.99.19): BF29_RS03255 (WP_019720474.1, 245 aa)
- YbeY, 16S rRNA maturation RNase YbeY (COG0319): BF29_RS03930 (WP_013859686.1, 156 aa)
Not found in this genome: IMP4 (COG2136), Nop10 (COG2260), Tsr3 (COG2042), GAR1 (COG3277), RlmE (COG0293)
